EMBL GEMs Paraburkholderia rhizoxinica HKI 454: Alanine and Aspartate Metabolism
Organism: Paraburkholderia rhizoxinica HKI 454
9 reactions and 10 genes.
The model file names no subsystems; reactions are grouped by the subsystem or pathway that their identifiers have in BiGG, VMH, KEGG or MetaCyc, so a group may be only a fragment of its pathway.

- L-Alanine ⇌ D-Alanine in the cytosol. Alanine racemase (EC 5.1.1.1), encoded by WP_013428669.1.
- D-Alanine + FAD + H2O → FADH2 + Ammonium + Pyruvate in the cytosol. D-Amino acid dehydrogenase (EC 1.4.99.1), encoded by WP_041753138.1 or WP_041753564.1.
- 2-Oxoglutarate + L-Alanine ⇌ L-Glutamate + Pyruvate in the cytosol. L-alanine transaminase (EC 2.6.1.2), encoded by WP_013435156.1 or WP_041754440.1.
- 2-Oxoglutarate + L-Aspartate ⇌ L-Glutamate + Oxaloacetate in the cytosol. Aspartate transaminase (EC 2.6.1.1), encoded by WP_013435869.1 or WP_041754440.1 or WP_041754876.1.
- 4-Phospho-L-aspartate + H+ + NADPH → L-Aspartate 4-semialdehyde + NADP+ + Phosphate in the cytosol. Aspartate semialdehyde dehydrogenase  irreversible (EC 1.2.1.11), encoded by WP_013435837.1.
- L-Asparagine + H2O → L-Aspartate + Ammonium in the periplasm. L-asparaginase (EC 3.5.1.38), encoded by WP_013435135.1.
- L-Asparagine + H2O → L-Aspartate + Ammonium in the cytosol. L-asparaginase (EC 3.5.1.38), encoded by WP_013435135.1.
- L-Aspartate + ATP + Ammonium → AMP + L-Asparagine + H+ + Diphosphate in the cytosol. Asparagine synthetase (EC 6.3.1.1), no gene assigned.
- L-Aspartate + H2O + O2 → Hydrogen peroxide + Ammonium + Oxaloacetate in the cytosol. L-aspartate oxidase (EC 1.4.3.2), encoded by WP_041753082.1.

Genes: WP_013428669.1, WP_013435156.1, WP_041754440.1, WP_013435837.1, WP_013435135.1, WP_041753082.1, WP_013435869.1, WP_041754876.1, WP_041753138.1, WP_041753564.1